GMP biosynthesis in Lutibacter profundi

Class: Purine metabolism. Proteins placed by automatic annotation (unreviewed entries).

Sub-pathway: GMP from XMP (L-Gln route)
Step 1 of 1: GMP synthase (glutamine-hydrolyzing) (EC 6.3.5.2). Genes: guaA (Lupro_11530, A0A0X8G890)
  XMP + L-glutamine + ATP + H2O = GMP + L-glutamate + AMP + diphosphate + 2 H(+) [RHEA:11680]
